AGORA2 Bradyrhizobium elkanii USDA 76: Aminobenzoate degradation
Organism: Bradyrhizobium elkanii USDA 76
3 reactions and 4 genes.

1. 4 hydroxybenzoate carboxy lyase phenol forming
   4-hydroxybenzoate + H+ <=> CO2 + Phenol  (cytosol)
   Genes: g.32186.CDS.4710
   MetaNetX MNXR7063

2. 4-Nitrophenyl phosphate phosphohydrolase, EC 3.1.3.1, 3.1.3.2, 3.1.3.41
   4-nitrophenyl phosphate(2-) + H2O => H+ + phosphate + 4-Hydroxynitrobenzene, p-Nitrophenol  (cytosol)
   Genes: g.32186.CDS.3843 or g.32186.CDS.1456
   MetaNetX MNXR6332

3. Acylamide aminohydrolase, EC 3.5.1.4
   Benzamide + H2O => benzoate + Ammonium  (cytosol)
   Genes: g.32186.CDS.4791
   MetaNetX MNXR93869